Organism: Citrus clementina
Source: MapMan bin assignment (PLAZA 5.0)

Sucrose (48):
Ciclev10015425m.g, Ciclev10024638m.g, Ciclev10027399m.g, LOC18031298, LOC18032032, LOC18032035, LOC18032959, LOC18033371, LOC18033608, LOC18033924, LOC18034405, LOC18035546, LOC18035909, LOC18036645, LOC18037603, LOC18037745, LOC18038613, LOC18039401, LOC18039607, LOC18039774, LOC18039936, LOC18040008, LOC18040806, LOC18041337, LOC18041600,
LOC18043168, LOC18043906, LOC18044197, LOC18044259, LOC18045663, LOC18046743, LOC18046804, LOC18046805, LOC18047684, LOC18047697, LOC18049014, LOC18049259, LOC18050221, LOC18050513, LOC18051614, LOC18052689, LOC18054367, LOC18054473, LOC18054639, LOC18054645, LOC18054861, LOC18055832, LOC18055984

Gluconeogenesis (5):
LOC18052488, LOC18040627, LOC18040806, LOC18032294, LOC18037191

Fermentation (9):
- LOC18038162 (pyruvate decarboxylase 2)
- LOC18047424 (L-lactate dehydrogenase B)
- LOC18053353 (pyruvate decarboxylase 1)
- LOC18042246 (alcohol dehydrogenase)
- LOC18046556 (alcohol dehydrogenase 1)
- LOC18042245 (alcohol dehydrogenase 1)
- LOC18046088 (aldehyde dehydrogenase family 2 member B4, mitochondrial)
- LOC18043998 (aldehyde dehydrogenase family 2 member B7, mitochondrial)
- LOC18042022 (alcohol dehydrogenase 1)

Plastidial glycolysis (14):
LOC18047829 LOC18042236 LOC18033815 LOC18034154 LOC18037599 LOC18034756 LOC18031724 LOC18032073 LOC18047993 LOC18036795 LOC18033338 LOC18043314 LOC18033481 LOC18051089

Nucleotide sugar biosynthesis (49):
- Ciclev10004959m.g
- Ciclev10013540m.g
- LOC18032114 (UDP-glucuronate 4-epimerase 6)
- LOC18032986 (inositol oxygenase 1)
- LOC18033236 (UDP-glucuronate 4-epimerase 2)
- LOC18033696 (UDP-glucuronic acid decarboxylase 6)
- LOC18034105 (UDP-D-apiose/UDP-D-xylose synthase 2)
- LOC18034355 (nudix hydrolase 9)
- LOC18035822 (inositol oxygenase 1)
- LOC18037784 (GDP-mannose 4,6 dehydratase 1)
- LOC18038017 (UDP-arabinopyranose mutase 1)
- LOC18038183 (glucosamine 6-phosphate N-acetyltransferase)
- LOC18039357 (probable mannose-1-phosphate guanylyltransferase 3)
- LOC18039445 (UDP-glucose 6-dehydrogenase 1)
- LOC18039507 (glutamine--fructose-6-phosphate aminotransferase [isomerizing] 2)
- LOC18039586 (UDP-arabinose 4-epimerase 1)
- LOC18040036 (UDP-glucuronic acid decarboxylase 1)
- LOC18041433 (UDP-sugar pyrophosphorylase)
- LOC18042394 (UDP-glucose 4-epimerase GEPI48)
- LOC18043438 (N-acetyl-D-glucosamine kinase)
- LOC18044104 (phosphoacetylglucosamine mutase)
- LOC18044267 (probable UDP-arabinopyranose mutase 2)
- LOC18044307 (UDP-arabinopyranose mutase 1)
- LOC18044485 (UDP-glucuronic acid decarboxylase 6)
- LOC18044636 (probable mannose-1-phosphate guanylyltransferase 3)
- LOC18045292 (UDP-glucose 6-dehydrogenase 3)
- LOC18045451 (trifunctional UDP-glucose 4,6-dehydratase/UDP-4-keto-6-deoxy-D-glucose 3,5-epimerase/UDP-4-keto-L-rhamnose-reductase RHM1)
- LOC18045882 (UDP-glucuronic acid decarboxylase 2)
- LOC18046474 (bifunctional UDP-glucose 4-epimerase and UDP-xylose 4-epimerase 1)
- LOC18048583 (UDP-glucuronate 4-epimerase 5)
- LOC18048697 (mannose-1-phosphate guanyltransferase alpha)
- LOC18048720 (trifunctional UDP-glucose 4,6-dehydratase/UDP-4-keto-6-deoxy-D-glucose 3,5-epimerase/UDP-4-keto-L-rhamnose-reductase RHM1)
- LOC18048984 (bifunctional dTDP-4-dehydrorhamnose 3,5-epimerase/dTDP-4-dehydrorhamnose reductase)
- LOC18049004 (bifunctional fucokinase/fucose pyrophosphorylase)
- LOC18049341 (UDP-glucuronate 4-epimerase 3)
- LOC18049562 (UDP-glucose 6-dehydrogenase 1)
- LOC18049584 (UDP-glucose 4-epimerase GEPI48)
- LOC18050339 (UDP-arabinopyranose mutase 3)
- LOC18051200 (glucuronokinase 1)
- LOC18051437 (UDP-N-acetylglucosamine diphosphorylase 1)
- LOC18051497 (mannose-1-phosphate guanyltransferase alpha)
- LOC18052109 (UDP-arabinose 4-epimerase 1)
- LOC18053723 (putative GDP-L-fucose synthase 2)
- LOC18053967 (L-arabinokinase)
- LOC18054116 (trifunctional UDP-glucose 4,6-dehydratase/UDP-4-keto-6-deoxy-D-glucose 3,5-epimerase/UDP-4-keto-L-rhamnose-reductase RHM3)
- LOC18055520 (galacturonokinase)
- LOC18055707 (UDP-glucuronate 4-epimerase 1)
- LOC18056154 (inositol oxygenase 2)
- LOC18056155 (inositol oxygenase 1)

Starch (50):
- Ciclev10006658m.g
- Ciclev10018086m.g
- LOC18031960 (glucose-1-phosphate adenylyltransferase large subunit 3, chloroplastic/amyloplastic)
- LOC18032167 (beta-amylase 1, chloroplastic)
- LOC18032416 (inactive beta-amylase 9)
- LOC18032810 (phosphoglucan, water dikinase, chloroplastic)
- LOC18033373 (phosphoglucomutase, chloroplastic)
- LOC18034209 (alpha-glucan phosphorylase 2, cytosolic)
- LOC18035119 (glucose-1-phosphate adenylyltransferase large subunit 1)
- LOC18036190 (MAR-binding filament-like protein 1-1)
- LOC18037084 (4-alpha-glucanotransferase, chloroplastic/amyloplastic)
- LOC18037291 (probable starch synthase 4, chloroplastic/amyloplastic)
- LOC18038088 (1,4-alpha-glucan-branching enzyme 2-2, chloroplastic/amyloplastic)
- LOC18038692 (granule-bound starch synthase 2, chloroplastic/amyloplastic)
- LOC18038697 (protein PTST, chloroplastic)
- LOC18038790 (plastidic glucose transporter 4)
- LOC18039031 (protein PTST homolog 3, chloroplastic)
- LOC18039794 (alpha-1,4 glucan phosphorylase L isozyme, chloroplastic/amyloplastic)
- LOC18039894 (4-alpha-glucanotransferase DPE2)
- LOC18040792 (uncharacterized LOC18040792)
- LOC18041588 (1,4-alpha-glucan-branching enzyme)
- LOC18041984 (glucose-6-phosphate isomerase 1, chloroplastic)
- LOC18042281 (isoamylase 3, chloroplastic)
- LOC18042441 (glucose-1-phosphate adenylyltransferase large subunit, chloroplastic/amyloplastic)
- LOC18042626 (probable alpha-amylase 2)
- LOC18043125 (alpha-amylase)
- LOC18043211 (phosphoglucan phosphatase DSP4, amyloplastic)
- LOC18043254 (phosphoglucan phosphatase LSF2, chloroplastic)
- LOC18043634 (pullulanase 1, chloroplastic)
- LOC18044468 (protein PTST homolog 2, chloroplastic)
- LOC18044587 (maltose excess protein 1, chloroplastic)
- LOC18045080 (alpha-glucan water dikinase, chloroplastic)
- LOC18045113 (alpha-amylase 3, chloroplastic)
- LOC18046960 (glucose-1-phosphate adenylyltransferase large subunit 1)
- LOC18047026 (beta-amylase 2, chloroplastic)
- LOC18047949 (granule-bound starch synthase 1, chloroplastic/amyloplastic)
- LOC18048130 (beta-amylase 3, chloroplastic)
- LOC18048324 (starch synthase 1, chloroplastic/amyloplastic)
- LOC18048777 (inactive glucose-1-phosphate adenylyltransferase small subunit 2, chloroplastic)
- LOC18048820 (isoamylase 2, chloroplastic)
- LOC18048822 (granule-bound starch synthase 1, chloroplastic/amyloplastic)
- LOC18050686 (phosphoglucan phosphatase LSF1, chloroplastic)
- LOC18050748 (starch synthase 3, chloroplastic/amyloplastic)
- LOC18051626 (glucose-1-phosphate adenylyltransferase small subunit 2, chloroplastic)
- LOC18052345 (alpha-glucan water dikinase 2)
- LOC18053108 (beta-amylase)
- LOC18053260 (probable starch synthase 4, chloroplastic/amyloplastic)
- LOC18054195 (uncharacterized protein PFB0145c)
- LOC18055214 (1,4-alpha-glucan-branching enzyme 3, chloroplastic/amyloplastic)
- LOC18055521 (isoamylase 1, chloroplastic)

Trehalose (12):
- Ciclev10033306m.g
- LOC18031286 (trehalose-phosphate phosphatase A)
- LOC18031363 (probable trehalose-phosphate phosphatase C)
- LOC18033220 (probable trehalose-phosphate phosphatase C)
- LOC18036681 (probable trehalose-phosphate phosphatase J)
- LOC18042510 (probable trehalose-phosphate phosphatase D)
- LOC18043087 (probable trehalase)
- LOC18046833 (trehalase)
- LOC18048569 (probable trehalose-phosphate phosphatase D)
- LOC18048721 (alpha,alpha-trehalose-phosphate synthase [UDP-forming] 1)
- LOC18049897 (probable trehalose-phosphate phosphatase F)
- LOC18053090 (alpha,alpha-trehalose-phosphate synthase [UDP-forming] 1)

Oligosaccharide (12):
LOC18044188, LOC18031893, LOC18050124, LOC18031271, LOC18040981, LOC18046973, LOC18055822, LOC18050892, LOC18031328, LOC18049954, LOC18031516, LOC18055225

Sorbitol (3):
Ciclev10013983m.g, LOC18033571, LOC18035179

Mannose (6):
Ciclev10017881m.g, LOC18035179, LOC18038372, LOC18044149, LOC18045711, LOC18053498

Galactose (2):
- LOC18031670 (galactokinase)
- LOC18032236 (galactokinase)

Ribose (1):
- LOC18047138 (ribokinase)

Oxidative pentose phosphate pathway (16):
Ciclev10023851m.g, Ciclev10024185m.g, Ciclev10033603m.g, LOC18033078, LOC18038845, LOC18039986, LOC18040221, LOC18042243, LOC18043397, LOC18044851, LOC18047218, LOC18047344, LOC18048968, LOC18052969, LOC18053575, LOC18053588

MapMan bin: Carbohydrate metabolism
Identifier: 3
Child terms with annotated genes: Carbohydrate metabolism > sucrose metabolism (48); Carbohydrate metabolism > gluconeogenesis (5); Carbohydrate metabolism > fermentation (9); Carbohydrate metabolism > plastidial glycolysis (14); Carbohydrate metabolism > nucleotide sugar biosynthesis (49); Carbohydrate metabolism > starch metabolism (50); Carbohydrate metabolism > trehalose metabolism (12); Carbohydrate metabolism > oligosaccharide metabolism (12); Carbohydrate metabolism > sorbitol metabolism (3); Carbohydrate metabolism > mannose metabolism (6); Carbohydrate metabolism > galactose metabolism (2); Carbohydrate metabolism > ribose metabolism (1); Carbohydrate metabolism > oxidative pentose phosphate pathway (16)
